Organism: Methylomonas denitrificans. Proteins placed by automatic annotation (unreviewed entries).

Sub-pathway: (R)-pantoate from 3-methyl-2-oxobutanoate
Step 1 of 2: 3-methyl-2-oxobutanoate hydroxymethyltransferase (EC 2.1.2.11). Genes: panB (JT25_009370, A0A126T3R1)
  (6R)-5,10-methylene-5,6,7,8-tetrahydrofolate + 3-methyl-2-oxobutanoate + H2O = 2-dehydropantoate + (6S)-5,6,7,8-tetrahydrofolate [RHEA:11824]
Step 2 of 2: 2-dehydropantoate 2-reductase (EC 1.1.1.169). Genes: JT25_010095 (A0A126T428)
  (R)-pantoate + NADP(+) = 2-dehydropantoate + NADPH + H(+) [RHEA:16233]

Sub-pathway: beta-alanine from L-aspartate
Step 1 of 1: aspartate 1-decarboxylase (EC 4.1.1.11). Genes: panD (JT25_009360, A0A126T3N1)
  L-aspartate + H(+) = beta-alanine + CO2 [RHEA:19497]

Sub-pathway: (R)-pantothenate from (R)-pantoate and beta-alanine
Step 1 of 1: pantoate--beta-alanine ligase (AMP-forming) (EC 6.3.2.1). Genes: panC (JT25_009365, A0A126T3N5)
  (R)-pantoate + beta-alanine + ATP = (R)-pantothenate + AMP + diphosphate + H(+) [RHEA:10912]

Pathway: (R)-pantothenate biosynthesis (cofactor biosynthesis) in Methylomonas denitrificans.
